# Protein biosynthesis > ribosome biogenesis > small ribosomal subunit (SSU) > SSU processome > pre-40S ribosomal subunit nuclear assembly > assembly factor (UTP7)

Organism: Citrus clementina
Source: MapMan bin assignment (PLAZA 5.0)

Genes assigned to this bin (2):
- Ciclev10003777m.g
- Ciclev10003719m.g

Identifier: 17.1.3.2.1.10
Parent bin: Protein biosynthesis > ribosome biogenesis > small ribosomal subunit (SSU) > SSU processome > pre-40S ribosomal subunit nuclear assembly
